Protoheme biosynthesis in Tripterygium wilfordii

Class: Porphyrin-containing compound metabolism. Proteins placed by automatic annotation (unreviewed entries).

Sub-pathway: protoheme from protoporphyrin-IX
Step 1 of 1: protoporphyrin ferrochelatase (EC 4.98.1.1). Genes: HS088_TW23G00913 (A0A7J7BWA7), HS088_TW07G00669 (A0A7J7DFP2), HS088_TW04G00256 (A0A7J7DQ18), HS088_TW02G00783 (A0A7J7DZG0)
  heme b + 2 H(+) = protoporphyrin IX + Fe(2+) [RHEA:22584]
